Galactose metabolism in Rhodohalobacter mucosus

Class: Carbohydrate metabolism. Proteins placed by automatic annotation (unreviewed entries).

Member: UDP-glucose 4-epimerase (EC 5.1.3.2). Genes: galE (DDZ15_04065, A0A316TSB1)
  UDP-alpha-D-glucose = UDP-alpha-D-galactose [RHEA:22168]
